One subsystem of AGORA2 Acinetobacter haemolyticus ATCC 19194, a genome-scale metabolic model of Acinetobacter haemolyticus ATCC 19194, version 2.01: 3 reactions and 1 gene.

- ceramide 1-phosphate(2-) + H2O -> N-acylsphingosine + phosphate in the cytosol. Phosphatidate Phosphatase (EC 3.1.3.4), encoded by WP_042874260.1.
- H2O + sphingosine 1-phosphate(1-) -> phosphate + sphingosine(1+) in the cytosol. Phosphatidate Phosphatase (EC 3.1.3.4), encoded by WP_042874260.1.
- H2O + (2S,3R)-2-azaniumyl-3-hydroxyoctadecyl phosphate -> phosphate + sphinganine(1+) in the cytosol. 3-Sn-Phosphatidate Phosphohydrolase Sphingolipid Metabolism (EC 3.1.3.4), encoded by WP_042874260.1.

Subsystem: Sphingolipid metabolism